Tp4g24450 targets
Thellungiella parvula, PlantRegMap

Method: promoter scan with the factor's binding motif, no further support

Genes with the motif in their promoter (129):
Tp1g00140, Tp1g01160, Tp1g05530, Tp1g06300, Tp1g07090, Tp1g07170, Tp1g07620, Tp1g12170, Tp1g12690, Tp1g13560, Tp1g14580, Tp1g17270, Tp1g18270, Tp1g18900, Tp1g18950, Tp1g20230, Tp1g20290, Tp1g22150, Tp1g22340, Tp1g23580, Tp1g25590, Tp1g25610, Tp1g28020, Tp1g28850, Tp1g29440,
Tp1g33830, Tp1g36930, Tp1g37550, Tp1g40620, Tp1g41120, Tp1g41840, Tp2g02940, Tp2g04450, Tp2g05490, Tp2g06670, Tp2g11990, Tp2g14480, Tp2g15680, Tp2g15960, Tp2g15980, Tp2g20300, Tp2g21130, Tp2g22290, Tp2g22380, Tp2g25660, Tp2g26060, Tp2g30450, Tp2g30770, Tp3g00120, Tp3g00400,
Tp3g03350, Tp3g04210, Tp3g06320, Tp3g11190, Tp3g12700, Tp3g15620, Tp3g16270, Tp3g16560, Tp3g18280, Tp3g20580, Tp3g21450, Tp3g22990, Tp3g29570, Tp3g31470, Tp4g01210, Tp4g01680, Tp4g03020, Tp4g13460, Tp4g19800, Tp4g27320, Tp4g28380, Tp4g29590, Tp5g00290, Tp5g01150, Tp5g01690,
Tp5g03210, Tp5g04580, Tp5g06080, Tp5g06180, Tp5g12360, Tp5g28980, Tp5g29120, Tp5g30090, Tp5g30480, Tp5g32180, Tp5g32640, Tp5g32650, Tp5g32840, Tp5g35260, Tp6g06640, Tp6g07390, Tp6g07720, Tp6g15450, Tp6g15460, Tp6g20290, Tp6g20840, Tp6g27290, Tp6g29980, Tp6g32080, Tp6g35990,
Tp6g37170, Tp6g39650, Tp6g39870, Tp6g40300, Tp6g40310, Tp6g40850, Tp7g00130, Tp7g00170, Tp7g01810, Tp7g03810, Tp7g04290, Tp7g06340, Tp7g11970, Tp7g13220, Tp7g15810, Tp7g21300, Tp7g22730, Tp7g23820, Tp7g28820, Tp7g29800, Tp7g31150, Tp7g31640, Tp7g32780, Tp7g33310, Tp7g33770,
Tp7g36700, Tp7g36920, Tp7g36930, Tp7g37350
